# Maffucci syndrome

Organism: Mus musculus
Source: Rat Genome Database disease ontology annotations
Evidence codes: ISO sequence orthology

A syndrome characterized by the presence of multiple enchondromas (benign growths of cartilage) associated with multiple hemangiomas.

Genes annotated directly (4):
- Cdkn2a (cyclin dependent kinase inhibitor 2A): ISO from ClinVar PMID:25741868
- Col2a1 (collagen, type II, alpha 1): ISO from ClinVar PMID:25741868
- Idh1 (isocitrate dehydrogenase 1 (NADP+), soluble): ISO from ClinVar PMID:25741868
- Kdm4c (lysine (K)-specific demethylase 4C): ISO from ClinVar PMID:25741868

Identifier: DOID:0060221
Synonyms: multiple enchondromatosis, Maffucci type
Parent terms: is a syndrome; is a osteochondrodysplasia
